A KEGG organism pathway
Organism: Kocuria sp. KD4 (Prokaryotes > Bacteria > Actinomycetota > Kocuria)
Derived from the reference map by orthology, which does not show that the pathway is active here.

Reactions
- L-Selenocysteine => L-Alanine + Hydrogen selenide. L-Selenocysteine + Reduced acceptor <=> Hydrogen selenide + L-Alanine + Acceptor (R03599, EC 4.4.1.16). Catalysed by cysteine desulfurase / selenocysteine lyase: sufS (HBK84_09100).
- Hydrogen selenide => Selenophosphoric acid. ATP + Hydrogen selenide + H2O <=> AMP + Selenophosphoric acid + Orthophosphate (R03595, EC 2.7.9.3). Catalysed by selenide, water dikinase: selD (HBK84_04135).
- L-Seryl-tRNA(Sec) + Selenophosphoric acid => L-Selenocysteinyl-tRNA(Sec). L-Seryl-tRNA(Sec) + Selenophosphoric acid <=> L-Selenocysteinyl-tRNA(Sec) + Orthophosphate (R08219, EC 2.9.1.1). Catalysed by L-seryl-tRNA(Ser) seleniumtransferase: HBK84_04145.
- Selenate => Adenylyl selenate. ATP + Selenate <=> Diphosphate + Adenylyl selenate (R04929, EC 2.7.7.4). Catalysed by sulfate adenylyltransferase subunit 1: HBK84_02930; sulfate adenylyltransferase subunit 2: cysD (HBK84_02925).
- L-Selenocysteine => L-Selenocystathionine. O-Phosphorylhomoserine + L-Selenocysteine <=> L-Selenocystathionine + Orthophosphate (R04944, EC 2.5.1.48). Catalysed by cystathionine gamma-synthase: HBK84_10025, HBK84_11295.
- L-Selenocystathionine => Selenohomocysteine. L-Selenocystathionine + H2O <=> Selenohomocysteine + Ammonia + Pyruvate (R04941, EC 4.4.1.13). Catalysed by cysteine-S-conjugate beta-lyase: HBK84_00505; cysteine-S-conjugate beta-lyase: HBK84_08040.
- Selenohomocysteine => L-Selenomethionine. Selenohomocysteine + 5-Methyltetrahydropteroyltri-L-glutamate <=> L-Selenomethionine + Tetrahydropteroyltri-L-glutamate (R09365, EC 2.1.1.14). Catalysed by 5-methyltetrahydropteroyltriglutamate--homocysteine methyltransferase: HBK84_01270, metE (HBK84_11285).
- L-Selenomethionine => Selenomethionyl-tRNA(Met). ATP + L-Selenomethionine + tRNA(Met) <=> AMP + Diphosphate + Selenomethionyl-tRNA(Met) (R04773, EC 6.1.1.10). Catalysed by methionyl-tRNA synthetase: HBK84_05290.
- L-Selenocysteine => L-Selenocystathionine. O-Succinyl-L-homoserine + L-Selenocysteine <=> L-Selenocystathionine + Succinate (R04946, EC 2.5.1.48). Catalysed by cystathionine gamma-synthase: HBK84_10025, HBK84_11295.
- Selenite => Hydrogen selenide. Hydrogen selenide + 3 NADP+ + 3 H2O <=> Selenite + 3 NADPH + 5 H+ (R03596, EC 1.8.1.9). Catalysed by thioredoxin reductase (NADPH): trxB (HBK84_12550).
- Methylselenic acid => Methaneselenol. 2 NADPH + 2 H+ + Methylselenic acid <=> 2 NADP+ + 2 H2O + Methaneselenol (R09372, EC 1.8.1.9). Catalysed by thioredoxin reductase (NADPH): trxB.

The pathway described above: Selenocompound metabolism - Kocuria sp. KD4
KEGG pathway kod00450
Class: Metabolism > Metabolism of other amino acids
